# Protein biosynthesis > organelle machinery > mitochondrial ribosome > large ribosomal subunit proteome > component mtRPL28

Organism: Panicum hallii
Source: MapMan bin assignment (PLAZA 5.0)

Genes assigned to this bin (1):
- Pahal.2G399900

Identifier: 17.7.1.1.25
Parent bin: Protein biosynthesis > organelle machinery > mitochondrial ribosome > large ribosomal subunit proteome
